Fatty acid biosynthesis (plastidial) in Cucumis sativus

Organism: Cucumis sativus. PlantSEED functional roles with their genes and reactions; genes were assigned by protein similarity to curated Arabidopsis enzymes.

Acetyl-coenzyme A carboxyl transferase alpha chain (EC 6.4.1.2)
  genes: Cucsa.066990.1
  ATP + Acetyl-CoA + H2CO3 <=> ADP + Phosphate + H+ + Malonyl-CoA
Acetyl-coenzyme A carboxyl transferase domain of homomeric ACCase (EC 6.4.1.2)
  genes: Cucsa.034500.1
  ATP + Acetyl-CoA + H2CO3 <=> ADP + Phosphate + H+ + Malonyl-CoA
Biotin carboxyl carrier domain of homomeric Acetyl-CoA carboxylase
  genes: Cucsa.034500.1
  ATP + Acetyl-CoA + H2CO3 <=> ADP + Phosphate + H+ + Malonyl-CoA
Biotin carboxylase domain of homomeric ACCase (EC 6.3.4.14)
  genes: Cucsa.034500.1
  ATP + Acetyl-CoA + H2CO3 <=> ADP + Phosphate + H+ + Malonyl-CoA
Enoyl-[acyl-carrier-protein] reductase [NADH] (EC 1.3.1.9)
  genes: Cucsa.143000.1, Cucsa.153550.1
  NAD + Octanoyl-ACP <=> NADH + H+ + (2E)-Octenoyl-[acp]
  NADH + (2E)-Octadecenoyl-[acp] <=> NAD + Stearoyl-[acyl-carrier protein]
  NAD + Hexanoyl-ACP <=> NADH + H+ + (2E)-Hexenoyl-[acp]
  NADH + H+ + Crotonyl-ACPs <=> NAD + Butyryl-ACP
  NAD + Cis-vaccenoyl-ACPs <=> NADH + H+ + a cis-vaccen-2-enoyl-[acp]
  NAD + Myristoyl-ACPs <=> NADH + 2 H+ + (2E)-Tetradecenoyl-[acp]
  NADH + H+ + (2E)-Hexadecenoyl-[acp] <=> NAD + Palmitoyl-ACP
  NAD + Dodecanoyl-ACP <=> NADH + 2 H+ + (2E)-Dodecenoyl-[acp]
  NAD + Decanoyl-ACP <=> NADH + H+ + Trans-D2-decenoyl-ACPs
3-hydroxyacyl-[acyl-carrier-protein] dehydratase, FabZ form (EC 4.2.1.59)
  genes: Cucsa.145520.1, Cucsa.029490.1, Cucsa.029500.1
  R-3-hydroxy-cis-vaccenoyl-ACPs <=> H2O + a cis-vaccen-2-enoyl-[acp]
  (R)-3-Hydroxydecanoyl-[acyl-carrier protein] <=> H2O + Trans-D2-decenoyl-ACPs
  R-3-Hydroxypalmitoyl-ACPs <=> H2O + H+ + (2E)-Hexadecenoyl-[acp]
  D-3-Hydroxydodecanoyl-[acp] <=> H2O + (2E)-Dodecenoyl-[acp]
  3-Hydroxy-octanoyl-ACPs <=> H2O + (2E)-Octenoyl-[acp]
  D-3-Hydroxyhexanoyl-[acp] <=> H2O + (2E)-Hexenoyl-[acp]
  Beta-3-hydroxybutyryl-ACPs <=> H2O + Crotonyl-ACPs
  HMA <=> H2O + (2E)-Tetradecenoyl-[acp]
  R-3-hydroxystearoyl-ACPs <=> H2O + (2E)-Octadecenoyl-[acp]
3-oxoacyl-[acyl-carrier protein] reductase (EC 1.1.1.100)
  genes: Cucsa.394850.1
  NADP + (R)-3-Hydroxydecanoyl-[acyl-carrier protein] <=> NADPH + H+ + 3-oxodecanoyl-acp
  NADP + R-3-hydroxy-cis-vaccenoyl-ACPs <=> NADPH + H+ + 3-oxo-cis-vaccenoyl-ACPs
  NADPH + H+ + Acetoacetyl-ACP <=> NADP + Beta-3-hydroxybutyryl-ACPs
  NADP + D-3-Hydroxydodecanoyl-[acp] <=> NADPH + 3-oxododecanoyl-acp
  NADP + R-3-hydroxystearoyl-ACPs <=> NADPH + H+ + 3-Oxostearoyl-[acp]
  NADP + D-3-Hydroxyhexanoyl-[acp] <=> NADPH + 3-Oxohexanoyl-[acp]
  NADP + 3-Hydroxy-octanoyl-ACPs <=> NADPH + H+ + 3-oxooctanoyl-acp
  NADP + HMA <=> NADPH + 3-oxotetradecanoyl-acp
  NADP + R-3-Hydroxypalmitoyl-ACPs <=> NADPH + H+ + 3-oxohexadecanoyl-acp
Malonyl CoA-acyl carrier protein transacylase (EC 2.3.1.39)
  genes: Cucsa.151850.1
  H+ + Malonyl-CoA + ACP <=> CoA + Malonyl-acyl-carrierprotein-
3-oxoacyl-[acyl-carrier-protein] synthase, KASI (EC 2.3.1.41)
  genes: Cucsa.212340.1
  Butyryl-ACP + Malonyl-acyl-carrierprotein- <=> CO2 + 3-Oxohexanoyl-[acp] + ACP
  Octanoyl-ACP + Malonyl-acyl-carrierprotein- <=> CO2 + 3-oxodecanoyl-acp + ACP
  Malonyl-acyl-carrierprotein- + Palmitoleoyl-ACPs <=> CO2 + ACP + 3-oxo-cis-vaccenoyl-ACPs
  Dodecanoyl-ACP + Malonyl-acyl-carrierprotein- <=> CO2 + 3-oxotetradecanoyl-acp + ACP
  Malonyl-acyl-carrierprotein- + Myristoyl-ACPs <=> CO2 + 3-oxohexadecanoyl-acp + ACP
  H+ + Hexanoyl-ACP + Malonyl-acyl-carrierprotein- <=> CO2 + 3-oxooctanoyl-acp + ACP
  Decanoyl-ACP + Malonyl-acyl-carrierprotein- <=> CO2 + 3-oxododecanoyl-acp + ACP
Long-chain-fatty-acid--CoA ligase (EC 6.2.1.3)
  genes: Cucsa.303860.1, Cucsa.107390.1, Cucsa.125480.1, Cucsa.109940.1, Cucsa.300670.1, Cucsa.100180.1, Cucsa.254180.1
  ATP + CoA + octanoate <=> PPi + AMP + Octanoyl-CoA
  ATP + CoA + Decanoate <=> PPi + AMP + Decanoyl-CoA
  ATP + CoA + Linoleate <=> PPi + AMP + Linoleoyl-CoA
  ATP + CoA + Palmitate <=> PPi + AMP + Palmitoyl-CoA
  ATP + CoA + Myristic acid <=> PPi + AMP + Myristoyl-CoA
  ATP + CoA + ocdca <=> PPi + AMP + strcoa
  ATP + CoA + Oleate <=> PPi + AMP + cis-octadec-9-enoyl-coa
  ATP + CoA + Nervonic acid <=> PPi + AMP + Nervonoyl-CoA
  ATP + CoA + Docosanoate <=> PPi + AMP + Behenoyl-CoA
Acyl-CoA thioesterase II (EC 3.1.2.-)
  genes: Cucsa.258340.1
  H2O + Palmitoyl-CoA => CoA + H+ + Palmitate
  H2O + cis-octadec-9-enoyl-coa => CoA + H+ + Oleate
  H2O + strcoa => CoA + H+ + ocdca
  H2O + Lauroyl-CoA => CoA + H+ + ddca
Palmitoyl-[acyl carrier protein] thioesterase (EC 3.1.2.-)
  genes: Cucsa.116190.1, Cucsa.280600.1, Cucsa.235810.1, Cucsa.134870.1, Cucsa.004480.1
  H2O + Palmitoyl-ACP <=> Palmitate + ACP
Oleoyl-[acyl carrier protein] thioesterase (EC 3.1.2.14)
  genes: Cucsa.078140.1, Cucsa.116190.1, Cucsa.280600.1, Cucsa.235810.1, Cucsa.134870.1, Cucsa.004480.1
  H2O + H+ + Oleoyl-ACPs <=> Oleate + ACP
  H2O + Cis-vaccenoyl-ACPs <=> H+ + ACP + (Z)-11-octadecenoic acid
Stearoyl-[acyl carrier protein] thioesterase (EC 3.1.2.-)
  genes: Cucsa.116190.1, Cucsa.280600.1, Cucsa.235810.1, Cucsa.134870.1, Cucsa.004480.1
  H2O + Stearoyl-[acyl-carrier protein] <=> ocdca + ACP
3-oxoacyl-[acyl-carrier-protein] synthase, KASIII (EC 2.3.1.180)
  genes: Cucsa.302060.1
  Acetyl-CoA + Malonyl-acyl-carrierprotein- <=> CoA + CO2 + Acetoacetyl-ACP
3-oxoacyl-[acyl-carrier-protein] synthase, KASII (EC 2.3.1.179)
  genes: Cucsa.142010.1
  2 H+ + Malonyl-CoA + Palmitoyl-ACP <=> CoA + CO2 + 3-Oxostearoyl-[acp]

Class: Fatty acids

MetaCyc pathways covered: fatty acid elongation -- saturated; fatty acid biosynthesis initiation I; long-chain fatty acid activation; oleate biosynthesis I (plants); palmitate biosynthesis II (bacteria and plants); stearate biosynthesis II (bacteria and plants)